PpGpp biosynthesis in Corynebacterium vitaeruminis DSM 20294

Class: Purine metabolism. Proteins placed by automatic annotation (unreviewed entries).

Sub-pathway: ppGpp from GTP
Step 1 of 2: GTP diphosphokinase (EC 2.7.6.5). Genes: B843_07725 (W5Y233)
  GTP + ATP = guanosine 3'-diphosphate 5'-triphosphate + AMP [RHEA:22088]
